Fructose and mannose metabolism - Vanderwaltozyma polyspora
KEGG pathway vpo00051
Organism: Vanderwaltozyma polyspora (Eukaryotes > Fungi > Ascomycetes > Saccharomycetes)
Derived from the reference map by orthology, which does not show that the pathway is active here.
Class: Metabolism > Carbohydrate metabolism

GDP-Man biosynthesis, Man => GDP-Man (module M01015, complete in this genome):
(1) D-Mannose => D-Mannose 6-phosphate. ATP + D-Mannose <=> ADP + D-Mannose 6-phosphate (R01326, EC 2.7.1.1). Catalysed by hexokinase: Kpol_2000p103, Kpol_2002p32, Kpol_507p3.
(2) D-Mannose 6-phosphate <=> D-Mannose 1-phosphate (R01818, EC 5.4.2.8). Catalysed by phosphomannomutase: Kpol_1023p10.
(3) D-Mannose 1-phosphate => GDP-mannose. GTP + D-Mannose 1-phosphate <=> Diphosphate + GDP-mannose (R00885, EC 2.7.7.13). Catalysed by mannose-1-phosphate guanylyltransferase: Kpol_414p7.

Further reactions:
- D-Fructose 6-phosphate <=> D-Mannose 6-phosphate. D-Mannose 6-phosphate <=> D-Fructose 6-phosphate (R00772, EC 5.3.1.8). Catalysed by mannose-6-phosphate isomerase: Kpol_312p8.
- D-Fructose => D-Fructose 6-phosphate. ATP + D-Fructose <=> ADP + D-Fructose 6-phosphate (R00760, EC 2.7.1.1). Catalysed by hexokinase: Kpol_2000p103, Kpol_2002p32, Kpol_507p3.
- D-Fructose 6-phosphate => D-Fructose 1,6-bisphosphate. ATP + D-Fructose 6-phosphate <=> ADP + D-Fructose 1,6-bisphosphate (R00756, EC 2.7.1.11). Catalysed by 6-phosphofructokinase 1: Kpol_1018p12, Kpol_1050p72, Kpol_1060p13.
- D-Fructose 1,6-bisphosphate => D-Fructose 6-phosphate. D-Fructose 1,6-bisphosphate + H2O <=> D-Fructose 6-phosphate + Orthophosphate (R00762, EC 3.1.3.11). Catalysed by fructose-1,6-bisphosphatase I: Kpol_483p3.
- D-Fructose 1,6-bisphosphate <=> D-Glyceraldehyde 3-phosphate. D-Fructose 1,6-bisphosphate <=> Glycerone phosphate + D-Glyceraldehyde 3-phosphate (R01068, EC 4.1.2.13). Catalysed by fructose-bisphosphate aldolase, class II: Kpol_1064p4, Kpol_278p5.
- D-Glyceraldehyde 3-phosphate <=> Glycerone phosphate (R01015, EC 5.3.1.1). Catalysed by triosephosphate isomerase (TIM): Kpol_1071p12.
- D-Fructose 6-phosphate => beta-D-Fructose 2,6-bisphosphate. ATP + D-Fructose 6-phosphate <=> ADP + beta-D-Fructose 2,6-bisphosphate (R13202, EC 2.7.1.105). Catalysed by 6-phosphofructo-2-kinase: Kpol_1003p24, Kpol_1039p1, Kpol_1039p31.
- beta-D-Fructose 2,6-bisphosphate => D-Fructose 6-phosphate. beta-D-Fructose 2,6-bisphosphate + H2O <=> D-Fructose 6-phosphate + Orthophosphate (R00763, EC 3.1.3.46). Catalysed by 6-phosphofructo-2-kinase / fructose-2,6-biphosphatase 2: Kpol_2001p19; 6-phosphofructo-2-kinase / fructose-2,6-biphosphatase 4: Kpol_499p9.
- D-Fructose 1-phosphate <=> Glycerone phosphate + D-Glyceraldehyde (R02568, EC 4.1.2.13). Catalysed by fructose-bisphosphate aldolase, class II: Kpol_1064p4, Kpol_278p5.
- D-Glyceraldehyde => D-Glyceraldehyde 3-phosphate. ATP + D-Glyceraldehyde <=> ADP + D-Glyceraldehyde 3-phosphate (R01059, EC 2.7.1.28). Catalysed by triose/dihydroxyacetone kinase / FAD-AMP lyase (cyclizing): Kpol_520p31.
- D-Sorbitol <=> D-Fructose. D-Sorbitol + NAD+ <=> D-Fructose + NADH + H+ (R00875, EC 1.1.1.14). Catalysed by L-iditol 2-dehydrogenase: Kpol_1058p11.

Modules complete in this genome:
- GDP-Man biosynthesis, Man => GDP-Man (M01015)
- GDP-Man biosynthesis, Fru-6P => GDP-Man (M01000)
